Ribosome biogenesis in eukaryotes - Hydrogenophaga sp. SNF1
KEGG pathway hydr03008
Organism: Hydrogenophaga sp. SNF1 (Prokaryotes > Bacteria > Betaproteobacteria > Hydrogenophaga)
Genes are placed on KEGG's reference pathway by orthology. The organism may not use every step.
Class: Genetic Information Processing > Translation

Genes:
- rnc (SOM08_16135): (GenBank) ribonuclease III [K03685; EC 3.1.26.3]
- orn (SOM08_06590): (GenBank) oligoribonuclease [K13288; EC 3.1.-.-]
